Organism: Vanilla planifolia
Source: MapMan bin assignment (PLAZA 5.0)

Proteome (75):
HPP92_000855 HPP92_000932 HPP92_000959 HPP92_000976 HPP92_001002 HPP92_001036 HPP92_001050 HPP92_001080 HPP92_001087 HPP92_001106 HPP92_001664 HPP92_001993 HPP92_002691 HPP92_003783 HPP92_003858 HPP92_003860 HPP92_004327 HPP92_004372 HPP92_004830 HPP92_005472 HPP92_005610 HPP92_005624 HPP92_005827 HPP92_005844 HPP92_006231
HPP92_006777 HPP92_007229 HPP92_008873 HPP92_009013 HPP92_009042 HPP92_009457 HPP92_009700 HPP92_009831 HPP92_010591 HPP92_010813 HPP92_011070 HPP92_012968 HPP92_013756 HPP92_014093 HPP92_014224 HPP92_014275 HPP92_014840 HPP92_015724 HPP92_015922 HPP92_015933 HPP92_016480 HPP92_016610 HPP92_016963 HPP92_017029 HPP92_017043
HPP92_018268 HPP92_018274 HPP92_019801 HPP92_020114 HPP92_020239 HPP92_020437 HPP92_021500 HPP92_021519 HPP92_021610 HPP92_021781 HPP92_024486 HPP92_024757 HPP92_024780 HPP92_024862 HPP92_024980 HPP92_025160 HPP92_025221 HPP92_026314 HPP92_026485 HPP92_026630 HPP92_026815 HPP92_027371 HPP92_027556 HPP92_027641 HPP92_027837

Processome (33):
HPP92_012261, HPP92_012262, HPP92_014934, HPP92_013994, HPP92_022999, HPP92_025702, HPP92_015315, HPP92_001514, HPP92_014907, HPP92_023518, HPP92_017907, HPP92_012414, HPP92_027317, HPP92_022900, HPP92_005091, HPP92_025964, HPP92_024438, HPP92_026109, HPP92_027481, HPP92_027318, HPP92_018752, HPP92_000278, HPP92_006270, HPP92_025664, HPP92_016110,
HPP92_020800, HPP92_004726, HPP92_009474, HPP92_003353, HPP92_009475, HPP92_024437, HPP92_011847, HPP92_015879

MapMan bin: Protein biosynthesis > ribosome biogenesis > small ribosomal subunit (SSU)
Identifier: 17.1.3
Parent bin: Protein biosynthesis > ribosome biogenesis
Child terms with annotated genes: Protein biosynthesis > ribosome biogenesis > small ribosomal subunit (SSU) > SSU proteome (75); Protein biosynthesis > ribosome biogenesis > small ribosomal subunit (SSU) > SSU processome (33)
